Organism: Enteractinococcus coprophilus. Proteins placed by automatic annotation (unreviewed entries).

Member: 3-hydroxyisobutyrate dehydrogenase (EC 1.1.1.31). Genes: FB556_1665 (A0A543AF91)
  3-hydroxy-2-methylpropanoate + NAD(+) = 2-methyl-3-oxopropanoate + NADH + H(+) [RHEA:17681]

Pathway: L-valine degradation (amino-acid degradation) in Enteractinococcus coprophilus.
